Glycine, serine and threonine metabolism - Chlamydia trachomatis A2497
KEGG pathway cty00260
Organism: Chlamydia trachomatis A2497 (Prokaryotes > Bacteria > Chlamydiota > Chlamydia)
The steps and any description are KEGG's general ones. This genome's genes are matched to them by orthology.
Class: Metabolism > Amino acid metabolism

Reactions
L-Aspartate => 4-Phospho-L-aspartate. ATP + L-Aspartate <=> ADP + 4-Phospho-L-aspartate (R00480, EC 2.7.2.4). Catalysed by aspartate kinase: lysC (CTR_3601).
4-Phospho-L-aspartate => L-Aspartate 4-semialdehyde. L-Aspartate 4-semialdehyde + Orthophosphate + NADP+ <=> 4-Phospho-L-aspartate + NADPH + H+ (R02291, EC 1.2.1.11). Catalysed by aspartate-semialdehyde dehydrogenase: asd (CTR_3611).
Glycine <=> L-Serine. 5,10-Methylenetetrahydrofolate + Glycine + H2O <=> Tetrahydrofolate + L-Serine (R00945, EC 2.1.2.1). Catalysed by glycine hydroxymethyltransferase: glyA (CTR_4331).
Dihydrolipoylprotein => Lipoylprotein. Dihydrolipoylprotein + NAD+ <=> Lipoylprotein + NADH + H+ (R03815, EC 1.8.1.4). Catalysed by dihydrolipoyl dehydrogenase: lpdA (CTR_5601).
L-Serine => Phosphatidylserine. CDP-diacylglycerol + L-Serine <=> CMP + Phosphatidylserine (R01800, EC 2.7.8.8). Catalysed by CDP-diacylglycerol---serine O-phosphatidyltransferase: pssA (CTR_8331).
L-Serine => L-Tryptophan. L-Serine + Indoleglycerol phosphate <=> L-Tryptophan + D-Glyceraldehyde 3-phosphate + H2O (R02722, EC 4.2.1.20). Catalysed by tryptophan synthase beta chain: trpB (CTR_1641).
2-Phospho-D-glycerate <=> 3-Phospho-D-glycerate (R01518, EC 5.4.2.11). Catalysed by 2,3-bisphosphoglycerate-dependent phosphoglycerate mutase: pgmA (CTR_7261).

Other genes on the map
gcsH (CTR_2771): glycine cleavage system H protein [K02437]
